A KEGG organism pathway
Organism: Moorella thermoacetica ATCC 39073 (Prokaryotes > Bacteria > Clostridia > Neomoorella)
Genes are placed on KEGG's reference pathway by orthology. The organism may not use every step.

Reaction sequence 1:
1) Siroheme => 12,18-Didecarboxysiroheme. Siroheme <=> 12,18-Didecarboxysiroheme + 2 CO2 (R12000, EC 4.1.1.111). Catalysed by siroheme decarboxylase: Moth_2197, Moth_2198.
2) 12,18-Didecarboxysiroheme <=> Fe-coproporphyrin III (R12001). Catalysed by Fe-coproporphyrin III synthase: Moth_1247.
3) Fe-coproporphyrin III => Heme. Fe-coproporphyrin III + 2 S-Adenosyl-L-methionine <=> Heme + 2 CO2 + 2 5'-Deoxyadenosine + 2 L-Methionine (R12002, EC 1.3.98.6). Catalysed by AdoMet-dependent heme synthase: Moth_1245.

Reaction sequence 2 (genes listed for only part of it):
1) Uroporphyrinogen III => Precorrin 2. 2 S-Adenosyl-L-methionine + Uroporphyrinogen III <=> 2 S-Adenosyl-L-homocysteine + Precorrin 2 (R03194, EC 2.1.1.107). Catalysed by uroporphyrinogen III methyltransferase / synthase: Moth_1248.
2) Precorrin 2 => Sirohydrochlorin. Precorrin 2 + NAD+ <=> Sirohydrochlorin + NADH + H+ (R03947, EC 1.3.1.76). Catalysed by precorrin-2 dehydrogenase: Moth_1251.
3) Sirohydrochlorin => Cobalt-sirohydrochlorin. Reaction R05807. No gene is listed for this step.
4) Cobalt-sirohydrochlorin => Cobalt-factor III. Cobalt-sirohydrochlorin + S-Adenosyl-L-methionine <=> Cobalt-factor III + S-Adenosyl-L-homocysteine (R05808, EC 2.1.1.151). Catalysed by precorrin-2/cobalt-factor-2 C20-methyltransferase: Moth_1091.
5) Cobalt-factor III => Cobalt-precorrin 4. S-Adenosyl-L-methionine + Cobalt-factor III + Reduced acceptor <=> S-Adenosyl-L-homocysteine + Cobalt-precorrin 4 + Acceptor (R11580, EC 2.1.1.272). Catalysed by precorrin-3B C17-methyltransferase / cobalt-factor III methyltransferase: Moth_1094.
6) Cobalt-precorrin 4 => Cobalt-precorrin 5A. Cobalt-precorrin 4 + S-Adenosyl-L-methionine <=> Cobalt-precorrin 5A + S-Adenosyl-L-homocysteine (R05810, EC 2.1.1.271). Catalysed by precorrin-4/cobalt-precorrin-4 C11-methyltransferase: Moth_1092.
7) Cobalt-precorrin 5A => Cobalt-precorrin 5B. Cobalt-precorrin 5A + H2O <=> Cobalt-precorrin 5B + Acetaldehyde (R07772, EC 3.7.1.12). Catalysed by cobalt-precorrin 5A hydrolase: Moth_1093.
8) Cobalt-precorrin 5B => Cobalt-precorrin 6. Cobalt-precorrin 5B + S-Adenosyl-L-methionine <=> Cobalt-precorrin 6 + S-Adenosyl-L-homocysteine (R07773, EC 2.1.1.195). Catalysed by cobalt-precorrin-5B (C1)-methyltransferase: Moth_1088.
9) Cobalt-precorrin 6 => Cobalt-dihydro-precorrin 6. Cobalt-precorrin 6 + NADH + H+ <=> Cobalt-dihydro-precorrin 6 + NAD+ (R05812, EC 1.3.1.106). Catalysed by precorrin-6A/cobalt-precorrin-6A reductase: Moth_1095, Moth_1223.
10) Cobalt-dihydro-precorrin 6 => Cobalt-precorrin 7. Reaction R07774. No gene is listed for this step.
11) Cobalt-precorrin 7 => Cobalt-precorrin 8. Cobalt-precorrin 7 + S-Adenosyl-L-methionine <=> Cobalt-precorrin 8 + S-Adenosyl-L-homocysteine (R07775, EC 2.1.1.289). Catalysed by cobalt-precorrin-7 (C5)-methyltransferase: Moth_1089.
12) Cobalt-precorrin 8 <=> Cobyrinate (R05814, EC 5.4.99.60). Catalysed by precorrin-8X/cobalt-precorrin-8 methylmutase: Moth_1097.
13) Cobyrinate => Cob(II)yrinate a,c diamide. Cobyrinate + 2 L-Glutamine + 2 ATP + 2 H2O <=> Cob(II)yrinate a,c diamide + 2 L-Glutamate + 2 ADP + 2 Orthophosphate (R05815, EC 6.3.5.11). Catalysed by cobyrinic acid a,c-diamide synthase: Moth_1100, Moth_1628.

Reaction sequence 3 (genes listed for only part of it):
1) Cob(II)yrinate a,c diamide => Adenosyl cobyrinate a,c diamide. 2 ATP + 2 Cob(II)yrinate a,c diamide + [Reduced NADPH---hemoprotein reductase] <=> 2 Triphosphate + 2 Adenosyl cobyrinate a,c diamide + [Oxidized NADPH---hemoprotein reductase] (R12184, EC 2.5.1.17). Catalysed by cob(I)alamin adenosyltransferase: Moth_1351.
2) Adenosyl cobyrinate a,c diamide => Adenosyl cobyrinate hexaamide. Adenosyl cobyrinate a,c diamide + 4 L-Glutamine + 4 ATP + 4 H2O <=> Adenosyl cobyrinate hexaamide + 4 L-Glutamate + 4 Orthophosphate + 4 ADP (R05225, EC 6.3.5.10). Catalysed by adenosylcobyric acid synthase: Moth_1098.
3) Adenosyl cobyrinate hexaamide => Adenosyl cobinamide. ATP + Adenosyl cobyrinate hexaamide + (R)-1-Aminopropan-2-ol <=> ADP + Orthophosphate + Adenosyl cobinamide (R07302, EC 6.3.1.10). Catalysed by adenosylcobinamide-phosphate synthase: Moth_1099.
4) Adenosyl cobinamide => Adenosyl cobinamide phosphate. Adenosyl cobinamide + ATP <=> Adenosyl cobinamide phosphate + ADP (R05221, EC 2.7.1.156). Catalysed by adenosylcobinamide kinase / adenosylcobinamide-phosphate guanylyltransferase: Moth_1087. Alternatively: Adenosyl cobinamide + GTP <=> Adenosyl cobinamide phosphate + GDP (R06558, EC 2.7.1.156). Catalysed by adenosylcobinamide kinase / adenosylcobinamide-phosphate guanylyltransferase: Moth_1087.
* Alternative to steps 3-4: Adenosyl cobyrinate hexaamide => Adenosyl cobinamide phosphate. Adenosyl cobyrinate hexaamide + D-1-Aminopropan-2-ol O-phosphate + ATP <=> Adenosyl cobinamide phosphate + ADP + Orthophosphate (R06529, EC 6.3.1.10). Catalysed by adenosylcobinamide-phosphate synthase: Moth_1099.
5) Adenosyl cobinamide phosphate => Adenosine-GDP-cobinamide. Adenosyl cobinamide phosphate + GTP <=> Adenosine-GDP-cobinamide + Diphosphate (R05222, EC 2.7.7.62). Catalysed by adenosylcobinamide kinase / adenosylcobinamide-phosphate guanylyltransferase: Moth_1087.
6) New starting compound: Dimethylbenzimidazole => N1-(5-Phospho-alpha-D-ribosyl)-5,6-dimethylbenzimidazole. Nicotinate D-ribonucleotide + Dimethylbenzimidazole <=> Nicotinate + N1-(5-Phospho-alpha-D-ribosyl)-5,6-dimethylbenzimidazole + H+ (R04148, EC 2.4.2.21). Catalysed by nicotinate-nucleotide--dimethylbenzimidazole phosphoribosyltransferase: Moth_1101, Moth_1721.
7) N1-(5-Phospho-alpha-D-ribosyl)-5,6-dimethylbenzimidazole => alpha-Ribazole. Reaction R04594. No gene is listed for this step.
8) Adenosine-GDP-cobinamide + alpha-Ribazole => Cobamide coenzyme. Cobamide coenzyme + GMP <=> Adenosine-GDP-cobinamide + alpha-Ribazole (R05223, EC 2.7.8.26). Catalysed by adenosylcobinamide-GDP ribazoletransferase: Moth_1102.

Reaction sequence 4 (genes listed for only part of it):
1) L-Glutamate => L-Glutamyl-tRNA(Glu). tRNA(Glu) + L-Glutamate + ATP <=> L-Glutamyl-tRNA(Glu) + Diphosphate + AMP (R05578, EC 6.1.1.17). Catalysed by glutamyl-tRNA synthetase: gltX (Moth_1132).
2) L-Glutamyl-tRNA(Glu) => (S)-4-Amino-5-oxopentanoate. L-Glutamyl-tRNA(Glu) + NADPH + H+ <=> (S)-4-Amino-5-oxopentanoate + tRNA(Glu) + NADP+ (R04109, EC 1.2.1.70). Catalysed by glutamyl-tRNA reductase: Moth_1250.
3) (S)-4-Amino-5-oxopentanoate => 5-Aminolevulinate. 5-Aminolevulinate <=> (S)-4-Amino-5-oxopentanoate (R02272, EC 5.4.3.8). Catalysed by glutamate-1-semialdehyde 2,1-aminomutase: Moth_1244.
4) 5-Aminolevulinate => Porphobilinogen. 2 5-Aminolevulinate <=> Porphobilinogen + 2 H2O (R00036, EC 4.2.1.24). Catalysed by porphobilinogen synthase: Moth_1246.
5) Porphobilinogen => Hydroxymethylbilane. 4 Porphobilinogen + H2O <=> Hydroxymethylbilane + 4 Ammonia (R00084, EC 2.5.1.61). Catalysed by hydroxymethylbilane synthase: Moth_1249.
6) Hydroxymethylbilane => Uroporphyrinogen III. Hydroxymethylbilane <=> Uroporphyrinogen III + H2O (R03165, EC 4.2.1.75). Catalysed by uroporphyrinogen III methyltransferase / synthase: Moth_1248.
7) Uroporphyrinogen III => Coproporphyrinogen III. Uroporphyrinogen III <=> Coproporphyrinogen III + 4 CO2 (R03197, EC 4.1.1.37). Catalysed by uroporphyrinogen decarboxylase: Moth_2111.
8) Coproporphyrinogen III => Protoporphyrinogen IX. Reaction R03220 or R06895. No gene is listed for this step.
9) Protoporphyrinogen IX => Protoporphyrin. Reaction R03222 or R09489 or R12605. No gene is listed for this step.
10) Protoporphyrin => Heme. Reaction R00310. No gene is listed for this step.

Reaction sequence 5 (genes listed for only part of it):
1) Uroporphyrinogen III => Precorrin 2. Reaction R03194 (Moth_1248), as in step 1 of reaction sequence 2.
2) Precorrin 2 => Precorrin 3A. S-Adenosyl-L-methionine + Precorrin 2 <=> S-Adenosyl-L-homocysteine + Precorrin 3A + H+ (R03948, EC 2.1.1.130). Catalysed by precorrin-2/cobalt-factor-2 C20-methyltransferase: Moth_1091.
3) Precorrin 3A => Precorrin 3B. Reaction R05217. No gene is listed for this step.
4) Precorrin 3B => Precorrin 4. S-Adenosyl-L-methionine + Precorrin 3B <=> S-Adenosyl-L-homocysteine + Precorrin 4 (R05180, EC 2.1.1.131). Catalysed by precorrin-3B C17-methyltransferase / cobalt-factor III methyltransferase: Moth_1094.
5) Precorrin 4 => Precorrin 5. S-Adenosyl-L-methionine + Precorrin 4 <=> S-Adenosyl-L-homocysteine + Precorrin 5 (R05181, EC 2.1.1.133). Catalysed by precorrin-4/cobalt-precorrin-4 C11-methyltransferase: Moth_1092.
6) Precorrin 5 => Precorrin 6X. Reaction R05219. No gene is listed for this step.
7) Precorrin 6X => Precorrin 6Y. Precorrin 6Y + NADP+ <=> Precorrin 6X + NADPH + H+ (R05150, EC 1.3.1.54). Catalysed by precorrin-6A/cobalt-precorrin-6A reductase: Moth_1095, Moth_1223.
8) Precorrin 6Y => Precorrin 8X. Reaction R05149. No gene is listed for this step.
9) Precorrin 8X <=> Hydrogenobyrinate (R05177, EC 5.4.99.61). Catalysed by precorrin-8X/cobalt-precorrin-8 methylmutase: Moth_1097.
10) Hydrogenobyrinate => Hydrogenobyrinate a,c diamide. Hydrogenobyrinate + 2 L-Glutamine + 2 ATP + 2 H2O <=> Hydrogenobyrinate a,c diamide + 2 Orthophosphate + 2 L-Glutamate + 2 ADP (R05224, EC 6.3.5.9). Catalysed by cobyrinic acid a,c-diamide synthase: Moth_1100, Moth_1628.
11) Hydrogenobyrinate a,c diamide => Cob(II)yrinate a,c diamide. Reaction R05227. No gene is listed for this step.

Further reactions:
* Cob(I)yrinate a,c diamide => Adenosyl cobyrinate a,c diamide. Cob(I)yrinate a,c diamide + ATP <=> Adenosyl cobyrinate a,c diamide + Triphosphate (R05220, EC 2.5.1.17). Catalysed by cob(I)alamin adenosyltransferase: Moth_1351.
* Uroporphyrinogen I => Coproporphyrinogen I. Uroporphyrinogen I <=> Coproporphyrinogen I + 4 CO2 (R04972, EC 4.1.1.37). Catalysed by uroporphyrinogen decarboxylase: Moth_2111.
* Fe2+ => Fe3+. Oxygen + 4 Fe2+ + 4 H+ <=> 4 Fe3+ + 2 H2O (R00078, EC 1.16.3.1). Catalysed by bacterioferritin: Moth_0062.
* Cob(I)alamin => Cobamide coenzyme. ATP + Cob(I)alamin <=> Triphosphate + Cobamide coenzyme (R01492, EC 2.5.1.17). Catalysed by cob(I)alamin adenosyltransferase: Moth_1351.
* L-Threonine => L-Threonine O-3-phosphate. L-Threonine + ATP <=> L-Threonine O-3-phosphate + ADP (R06531, EC 2.7.1.177). Catalysed by L-threonine kinase: Moth_1103.
* L-Threonine O-3-phosphate => D-1-Aminopropan-2-ol O-phosphate. L-Threonine O-3-phosphate <=> D-1-Aminopropan-2-ol O-phosphate + CO2 (R06530, EC 4.1.1.81). Catalysed by threonine-phosphate decarboxylase: Moth_1104.
* Cobinamide => Adenosyl cobinamide. ATP + Cobinamide <=> Triphosphate + Adenosyl cobinamide (R07268, EC 2.5.1.17). Catalysed by cob(I)alamin adenosyltransferase: Moth_1351.
* Aminoimidazole ribotide => 5-Hydroxybenzimidazole. Aminoimidazole ribotide + S-Adenosyl-L-methionine + Reduced acceptor <=> 5-Hydroxybenzimidazole + 5'-Deoxyadenosine + L-Methionine + Formate + Ammonia + Orthophosphate + Acceptor (R11919, EC 4.1.99.23). Catalysed by 5-hydroxybenzimidazole synthase: Moth_1722, Moth_1723.
* 5-Hydroxybenzimidazole => 5-Methoxybenzimidazole. S-Adenosyl-L-methionine + 5-Hydroxybenzimidazole <=> S-Adenosyl-L-homocysteine + 5-Methoxybenzimidazole (R12854, EC 2.1.1.405). Catalysed by 5-hydroxybenzimidazole ribotide O-methyltransferase: Moth_1720.

This pathway is Porphyrin metabolism - Moorella thermoacetica ATCC 39073.
KEGG pathway mta00860
Class: Metabolism > Metabolism of cofactors and vitamins

Modules complete in this genome:
* Heme biosynthesis, archaea, siroheme => heme (M00847)
